Pathway: Fatty acid degradation - Paraburkholderia terrae
KEGG pathway pter00071
Organism: Paraburkholderia terrae (Prokaryotes > Bacteria > Betaproteobacteria > Paraburkholderia)
Projected from a reference pathway through KEGG orthologs, so not all of it need apply to this organism.
Class: Metabolism > Lipid metabolism

## beta-Oxidation (module M00087, complete in this genome)
Step 1: Palmitoyl-CoA => trans-Hexadec-2-enoyl-CoA. Palmitoyl-CoA + FAD <=> trans-Hexadec-2-enoyl-CoA + FADH2 (R01279, EC 1.3.8.7, 1.3.8.8, 1.3.99.-). Catalysed by acyl-CoA dehydrogenase: C2L65_10490, C2L65_20640, C2L65_34445, C2L65_42660, C2L65_44765; long-chain-acyl-CoA dehydrogenase: C2L65_02780; acyl-CoA dehydrogenase: C2L65_09245.
Step 2: trans-Hexadec-2-enoyl-CoA <=> (S)-3-Hydroxyhexadecanoyl-CoA. (S)-3-Hydroxyhexadecanoyl-CoA <=> trans-Hexadec-2-enoyl-CoA + H2O (R04738, EC 4.2.1.17). Catalysed by enoyl-CoA hydratase: C2L65_13900.
Step 3: (S)-3-Hydroxyhexadecanoyl-CoA <=> 3-Oxopalmitoyl-CoA. (S)-3-Hydroxyhexadecanoyl-CoA + NAD+ <=> 3-Oxopalmitoyl-CoA + NADH + H+ (R04737, EC 1.1.1.35). Catalysed by 3-hydroxyacyl-CoA dehydrogenase: C2L65_01935, C2L65_08165, C2L65_38980, C2L65_41590.
Step 4: 3-Oxopalmitoyl-CoA <=> Tetradecanoyl-CoA + Acetyl-CoA. Tetradecanoyl-CoA + Acetyl-CoA <=> CoA + 3-Oxopalmitoyl-CoA (R03991, EC 2.3.1.16). Catalysed by acetyl-CoA acyltransferase: C2L65_01940, C2L65_08155, C2L65_38975, C2L65_44750.
Step 5: Tetradecanoyl-CoA => trans-Tetradec-2-enoyl-CoA. Tetradecanoyl-CoA + FAD <=> trans-Tetradec-2-enoyl-CoA + FADH2 (R03990, EC 1.3.8.7, 1.3.8.8, 1.3.99.-). Catalysed by acyl-CoA dehydrogenase: C2L65_10490, C2L65_20640, C2L65_34445, C2L65_42660, C2L65_44765; long-chain-acyl-CoA dehydrogenase: C2L65_02780; acyl-CoA dehydrogenase: C2L65_09245.
Step 6: trans-Tetradec-2-enoyl-CoA <=> (S)-3-Hydroxytetradecanoyl-CoA. (S)-3-Hydroxytetradecanoyl-CoA <=> trans-Tetradec-2-enoyl-CoA + H2O (R04740, EC 4.2.1.17). Catalysed by enoyl-CoA hydratase: C2L65_13900.
Step 7: (S)-3-Hydroxytetradecanoyl-CoA <=> 3-Oxotetradecanoyl-CoA. (S)-3-Hydroxytetradecanoyl-CoA + NAD+ <=> 3-Oxotetradecanoyl-CoA + NADH (R04739, EC 1.1.1.35). Catalysed by 3-hydroxyacyl-CoA dehydrogenase: C2L65_01935, C2L65_08165, C2L65_38980, C2L65_41590.
Step 8: 3-Oxotetradecanoyl-CoA <=> Lauroyl-CoA + Acetyl-CoA. Lauroyl-CoA + Acetyl-CoA <=> CoA + 3-Oxotetradecanoyl-CoA (R03858, EC 2.3.1.16). Catalysed by acetyl-CoA acyltransferase: C2L65_01940, C2L65_08155, C2L65_38975, C2L65_44750.
Step 9: Lauroyl-CoA => 2-trans-Dodecenoyl-CoA. Lauroyl-CoA + FAD <=> 2-trans-Dodecenoyl-CoA + FADH2 (R03857, EC 1.3.8.7, 1.3.8.8, 1.3.99.-). Catalysed by acyl-CoA dehydrogenase: C2L65_10490, C2L65_20640, C2L65_34445, C2L65_42660, C2L65_44765; long-chain-acyl-CoA dehydrogenase: C2L65_02780; acyl-CoA dehydrogenase: C2L65_09245.
Step 10: 2-trans-Dodecenoyl-CoA <=> (S)-3-Hydroxydodecanoyl-CoA. (S)-3-Hydroxydodecanoyl-CoA <=> 2-trans-Dodecenoyl-CoA + H2O (R04170, EC 4.2.1.17). Catalysed by enoyl-CoA hydratase: C2L65_13900.
Step 11: (S)-3-Hydroxydodecanoyl-CoA <=> 3-Oxododecanoyl-CoA. (S)-3-Hydroxydodecanoyl-CoA + NAD+ <=> 3-Oxododecanoyl-CoA + NADH + H+ (R04741, EC 1.1.1.35). Catalysed by 3-hydroxyacyl-CoA dehydrogenase: C2L65_01935, C2L65_08165, C2L65_38980, C2L65_41590.
Step 12: 3-Oxododecanoyl-CoA <=> Decanoyl-CoA + Acetyl-CoA. Decanoyl-CoA + Acetyl-CoA <=> CoA + 3-Oxododecanoyl-CoA (R04742, EC 2.3.1.16). Catalysed by acetyl-CoA acyltransferase: C2L65_01940, C2L65_08155, C2L65_38975, C2L65_44750.
Step 13: Decanoyl-CoA => trans-Dec-2-enoyl-CoA. Decanoyl-CoA + FAD <=> trans-Dec-2-enoyl-CoA + FADH2 (R04754, EC 1.3.8.7, 1.3.8.8, 1.3.99.-). Catalysed by acyl-CoA dehydrogenase: C2L65_10490, C2L65_20640, C2L65_34445, C2L65_42660, C2L65_44765; long-chain-acyl-CoA dehydrogenase: C2L65_02780; acyl-CoA dehydrogenase: C2L65_09245.
Step 14: trans-Dec-2-enoyl-CoA <=> (S)-Hydroxydecanoyl-CoA. (S)-Hydroxydecanoyl-CoA <=> trans-Dec-2-enoyl-CoA + H2O (R04744, EC 4.2.1.17). Catalysed by enoyl-CoA hydratase: C2L65_13900.
Step 15: (S)-Hydroxydecanoyl-CoA <=> 3-Oxodecanoyl-CoA. (S)-Hydroxydecanoyl-CoA + NAD+ <=> 3-Oxodecanoyl-CoA + NADH + H+ (R04743, EC 1.1.1.35). Catalysed by 3-hydroxyacyl-CoA dehydrogenase: C2L65_01935, C2L65_08165, C2L65_38980, C2L65_41590.
Step 16: 3-Oxodecanoyl-CoA <=> Octanoyl-CoA + Acetyl-CoA. Octanoyl-CoA + Acetyl-CoA <=> CoA + 3-Oxodecanoyl-CoA (R03778, EC 2.3.1.16). Catalysed by acetyl-CoA acyltransferase: C2L65_01940, C2L65_08155, C2L65_38975, C2L65_44750.
Step 17: Octanoyl-CoA => trans-Oct-2-enoyl-CoA. Octanoyl-CoA + FAD <=> trans-Oct-2-enoyl-CoA + FADH2 (R03777, EC 1.3.8.7, 1.3.8.8, 1.3.99.-). Catalysed by acyl-CoA dehydrogenase: C2L65_10490, C2L65_20640, C2L65_34445, C2L65_42660, C2L65_44765; long-chain-acyl-CoA dehydrogenase: C2L65_02780; acyl-CoA dehydrogenase: C2L65_09245.
Step 18: trans-Oct-2-enoyl-CoA <=> (S)-3-Hydroxyoctanoyl-CoA. (S)-3-Hydroxyoctanoyl-CoA <=> trans-Oct-2-enoyl-CoA + H2O (R04746, EC 4.2.1.17). Catalysed by enoyl-CoA hydratase: C2L65_13900.
Step 19: (S)-3-Hydroxyoctanoyl-CoA <=> 3-Oxooctanoyl-CoA. (S)-3-Hydroxyoctanoyl-CoA + NAD+ <=> 3-Oxooctanoyl-CoA + NADH + H+ (R04745, EC 1.1.1.35). Catalysed by 3-hydroxyacyl-CoA dehydrogenase: C2L65_01935, C2L65_08165, C2L65_38980, C2L65_41590.
Step 20: 3-Oxooctanoyl-CoA <=> Hexanoyl-CoA + Acetyl-CoA. Hexanoyl-CoA + Acetyl-CoA <=> CoA + 3-Oxooctanoyl-CoA (R04747, EC 2.3.1.16). Catalysed by acetyl-CoA acyltransferase: C2L65_01940, C2L65_08155, C2L65_38975, C2L65_44750.
Step 21: Hexanoyl-CoA => trans-Hex-2-enoyl-CoA. Hexanoyl-CoA + FAD <=> trans-Hex-2-enoyl-CoA + FADH2 (R04751, EC 1.3.8.1, 1.3.8.7, 1.3.8.8, 1.3.99.-). Catalysed by butyryl-CoA dehydrogenase: C2L65_00970; acyl-CoA dehydrogenase: C2L65_10490, C2L65_20640, C2L65_34445, C2L65_42660, C2L65_44765; long-chain-acyl-CoA dehydrogenase: C2L65_02780; acyl-CoA dehydrogenase: C2L65_09245.
Step 22: trans-Hex-2-enoyl-CoA <=> (S)-Hydroxyhexanoyl-CoA. (S)-Hydroxyhexanoyl-CoA <=> trans-Hex-2-enoyl-CoA + H2O (R04749, EC 4.2.1.17). Catalysed by enoyl-CoA hydratase: C2L65_13900.
Step 23: (S)-Hydroxyhexanoyl-CoA <=> 3-Oxohexanoyl-CoA. (S)-Hydroxyhexanoyl-CoA + NAD+ <=> 3-Oxohexanoyl-CoA + NADH + H+ (R04748, EC 1.1.1.35). Catalysed by 3-hydroxyacyl-CoA dehydrogenase: C2L65_01935, C2L65_08165, C2L65_38980, C2L65_41590.
Step 24: 3-Oxohexanoyl-CoA <=> Butanoyl-CoA + Acetyl-CoA. Acetyl-CoA + Butanoyl-CoA <=> CoA + 3-Oxohexanoyl-CoA (R01177, EC 2.3.1.16, 2.3.1.9). Catalysed by acetyl-CoA C-acetyltransferase: C2L65_00980, C2L65_08155, C2L65_08455, C2L65_08485, C2L65_09265, C2L65_17870, C2L65_35520, C2L65_35600, C2L65_38975; acetyl-CoA acyltransferase: C2L65_01940, C2L65_08155, C2L65_38975, C2L65_44750.
Step 25: Butanoyl-CoA => Crotonoyl-CoA. Butanoyl-CoA + FAD <=> FADH2 + Crotonoyl-CoA (R01175, EC 1.3.8.1, 1.3.8.7, 1.3.99.-). Catalysed by butyryl-CoA dehydrogenase: C2L65_00970; acyl-CoA dehydrogenase: C2L65_10490, C2L65_20640, C2L65_34445, C2L65_42660, C2L65_44765; acyl-CoA dehydrogenase: C2L65_09245.
Step 26: Crotonoyl-CoA <=> (S)-3-Hydroxybutanoyl-CoA. (S)-3-Hydroxybutanoyl-CoA <=> Crotonoyl-CoA + H2O (R03026, EC 4.2.1.17). Catalysed by enoyl-CoA hydratase: C2L65_13900.
Step 27: (S)-3-Hydroxybutanoyl-CoA <=> Acetoacetyl-CoA. (S)-3-Hydroxybutanoyl-CoA + NAD+ <=> Acetoacetyl-CoA + NADH + H+ (R01975, EC 1.1.1.35). Catalysed by 3-hydroxyacyl-CoA dehydrogenase: C2L65_01935, C2L65_08165, C2L65_38980, C2L65_41590.
Step 28: Acetoacetyl-CoA <=> Acetyl-CoA. 2 Acetyl-CoA <=> CoA + Acetoacetyl-CoA (R00238, EC 2.3.1.16, 2.3.1.9). Catalysed by acetyl-CoA C-acetyltransferase: C2L65_00980, C2L65_08155, C2L65_08455, C2L65_08485, C2L65_09265, C2L65_17870, C2L65_35520, C2L65_35600, C2L65_38975; acetyl-CoA acyltransferase: C2L65_01940, C2L65_08155, C2L65_38975, C2L65_44750.

## Further reactions
- Hexadecanoic acid <=> Palmitoyl-CoA. ATP + Hexadecanoic acid + CoA <=> AMP + Palmitoyl-CoA + Diphosphate (R01280, EC 6.2.1.3). Catalysed by long-chain-fatty-acid---CoA ligase: C2L65_02660, C2L65_09270, C2L65_13860, C2L65_37360, C2L65_39140, C2L65_44665.
- Glutaryl-CoA => Crotonoyl-CoA. Glutaryl-CoA + FAD <=> FADH2 + Crotonoyl-CoA + CO2 (R02487, EC 1.3.8.6). Catalysed by glutaryl-CoA dehydrogenase: C2L65_07560, C2L65_12600.
- Primary alcohol <=> Aldehyde. Primary alcohol + NAD+ <=> Aldehyde + NADH + H+ (R00623, EC 1.1.1.1). Catalysed by S-(hydroxymethyl)glutathione dehydrogenase / alcohol dehydrogenase: C2L65_02445; alcohol dehydrogenase, propanol-preferring: C2L65_27660, C2L65_37555.
- Aldehyde <=> Fatty acid. Aldehyde + NAD+ + H2O <=> Fatty acid + NADH + H+ (R00631, EC 1.2.1.3). Catalysed by aldehyde dehydrogenase (NAD+): C2L65_02805, C2L65_06625, C2L65_10000, C2L65_11335, C2L65_19500, C2L65_20140, C2L65_20235, C2L65_20560, C2L65_25875, C2L65_32340, C2L65_32430, C2L65_37435.
- Oxidized rubredoxin => Reduced rubredoxin. 2 Reduced rubredoxin + NAD+ + H+ <=> 2 Oxidized rubredoxin + NADH (R02000, EC 1.18.1.3). Catalysed by 3-phenylpropionate/trans-cinnamate dioxygenase ferredoxin reductase component: C2L65_19065, C2L65_28105, C2L65_29250, C2L65_33115, C2L65_33150, C2L65_44710, C2L65_44850.

## Compounds on the reference map, across all species
CoA; Acetyl-CoA; Aldehyde; Butanoyl-CoA; Palmitoyl-CoA; Fatty acid; Primary alcohol; Acyl-carrier protein; Hexadecanoic acid; Acetoacetyl-CoA; Reduced rubredoxin; Oxidized rubredoxin; Glutarate; Hexadecanal; Glutaryl-CoA; Long-chain fatty acid; 1-Hexadecanol; Crotonoyl-CoA; (S)-3-Hydroxybutanoyl-CoA; Alkane; Lauroyl-CoA; Octanoyl-CoA; Tetradecanoyl-CoA; L-Palmitoylcarnitine; 2-trans-Dodecenoyl-CoA; omega-Hydroxy fatty acid; (R)-3-Hydroxybutanoyl-CoA; alpha-Hydroxy fatty acid; (S)-3-Hydroxyhexadecanoyl-CoA; 3-Oxopalmitoyl-CoA; (S)-3-Hydroxytetradecanoyl-CoA; 3-Oxotetradecanoyl-CoA; (S)-3-Hydroxydodecanoyl-CoA; 3-Oxododecanoyl-CoA; (S)-Hydroxydecanoyl-CoA; 3-Oxodecanoyl-CoA; (S)-3-Hydroxyoctanoyl-CoA; 3-Oxooctanoyl-CoA; (S)-Hydroxyhexanoyl-CoA; 3-Oxohexanoyl-CoA; Hexanoyl-CoA; trans-Hex-2-enoyl-CoA; trans-Hexadec-2-enoyl-CoA; trans-Tetradec-2-enoyl-CoA; Decanoyl-CoA; trans-Dec-2-enoyl-CoA; trans-Oct-2-enoyl-CoA; trans,cis-Lauro-2,6-dienoyl-CoA; cis,cis-3,6-Dodecadienoyl-CoA; Long-chain acyl-[acyl-carrier protein]

## Modules complete in this genome
- beta-Oxidation, acyl-CoA synthesis (M00086)
- beta-Oxidation (M00087)

## Related pathways
- Citrate cycle (TCA cycle); Fatty acid biosynthesis; Glycerolipid metabolism; Glyoxylate and dicarboxylate metabolism; Butanoate metabolism
